A KEGG organism pathway
Organism: Gordonia jinghuaiqii (Prokaryotes > Bacteria > Actinomycetota > Gordonia)
Genes are placed on KEGG's reference pathway by orthology. The organism may not use every step.

[Reactions]
3-Hydroxy-3-(4-methylpent-3-en-1-yl)glutaryl-CoA => 7-Methyl-3-oxo-6-octenoyl-CoA. 3-Hydroxy-3-(4-methylpent-3-en-1-yl)glutaryl-CoA <=> 7-Methyl-3-oxo-6-octenoyl-CoA + Acetate (R08090, EC 4.1.3.4). Catalysed by hydroxymethylglutaryl-CoA lyase: H1R19_13755.
7-Methyl-3-oxo-6-octenoyl-CoA => 5-Methylhex-4-enoyl-CoA. 7-Methyl-3-oxo-6-octenoyl-CoA + CoA <=> 5-Methylhex-4-enoyl-CoA + Acetyl-CoA (R08091, EC 2.3.1.16). Catalysed by acetyl-CoA acyltransferase: H1R19_02000, H1R19_05740, H1R19_06305, H1R19_07345, H1R19_18805, H1R19_18900, H1R19_19870, H1R19_19925.
(2E)-5-Methylhexa-2,4-dienoyl-CoA => 3-Hydroxy-5-methylhex-4-enoyl-CoA. (2E)-5-Methylhexa-2,4-dienoyl-CoA + H2O <=> 3-Hydroxy-5-methylhex-4-enoyl-CoA (R08093, EC 4.2.1.17). Catalysed by enoyl-CoA hydratase: H1R19_03865, H1R19_15870, H1R19_20035; 3-hydroxyacyl-CoA dehydrogenase / enoyl-CoA hydratase / 3-hydroxybutyryl-CoA epimerase: H1R19_21450.
3-Hydroxy-5-methylhex-4-enoyl-CoA => 5-Methyl-3-oxo-4-hexenoyl-CoA. 3-Hydroxy-5-methylhex-4-enoyl-CoA + NAD+ <=> 5-Methyl-3-oxo-4-hexenoyl-CoA + NADH + H+ (R08094, EC 1.1.1.35). Catalysed by 3-hydroxyacyl-CoA dehydrogenase / enoyl-CoA hydratase / 3-hydroxybutyryl-CoA epimerase: H1R19_21450.
5-Methyl-3-oxo-4-hexenoyl-CoA => 3-Methylcrotonyl-CoA. 5-Methyl-3-oxo-4-hexenoyl-CoA + CoA <=> 3-Methylcrotonyl-CoA + Acetyl-CoA (R08095, EC 2.3.1.16). Catalysed by acetyl-CoA acyltransferase: H1R19_02000, H1R19_05740, H1R19_06305, H1R19_07345, H1R19_18805, H1R19_18900, H1R19_19870, H1R19_19925.
cis-2-Methyl-5-isopropylhexa-2,5-dienoyl-CoA => 3-Hydroxy-2,6-dimethyl-5-methylene-heptanoyl-CoA. cis-2-Methyl-5-isopropylhexa-2,5-dienoyl-CoA + H2O <=> 3-Hydroxy-2,6-dimethyl-5-methylene-heptanoyl-CoA (R06411, EC 4.2.1.17). Catalysed by enoyl-CoA hydratase: H1R19_03865, H1R19_15870, H1R19_20035; 3-hydroxyacyl-CoA dehydrogenase / enoyl-CoA hydratase / 3-hydroxybutyryl-CoA epimerase: H1R19_21450.
trans-2-Methyl-5-isopropylhexa-2,5-dienoyl-CoA => 3-Hydroxy-2,6-dimethyl-5-methylene-heptanoyl-CoA. trans-2-Methyl-5-isopropylhexa-2,5-dienoyl-CoA + H2O <=> 3-Hydroxy-2,6-dimethyl-5-methylene-heptanoyl-CoA (R06412, EC 4.2.1.17). Catalysed by enoyl-CoA hydratase: H1R19_03865, H1R19_15870, H1R19_20035; 3-hydroxyacyl-CoA dehydrogenase / enoyl-CoA hydratase / 3-hydroxybutyryl-CoA epimerase: H1R19_21450.

This pathway is Pinene, camphor and geraniol degradation - Gordonia jinghuaiqii.
KEGG pathway gji00907
Class: Metabolism > Metabolism of terpenoids and polyketides
